A KEGG organism pathway
Organism: Azonexus hydrophilus (Prokaryotes > Bacteria > Betaproteobacteria > Azonexus)
Projected from a reference pathway through KEGG orthologs, so not all of it need apply to this organism.

## Reaction sequence 1
Step 1: L-Serine => O-Acetyl-L-serine. L-Serine + Acetyl-CoA <=> O-Acetyl-L-serine + CoA (R00586, EC 2.3.1.30). Catalysed by serine O-acetyltransferase: cysE (AADV58_06175), cysE (AADV58_10595).
Step 2: O-Acetyl-L-serine + Hydrogen sulfide => L-Cysteine. O-Acetyl-L-serine + Hydrogen sulfide <=> L-Cysteine + Acetate (R00897, EC 2.5.1.47). Catalysed by cysteine synthase: cysK (AADV58_02040).

## Further reactions
Sulfate <=> Adenylyl sulfate. ATP + Sulfate <=> Diphosphate + Adenylyl sulfate (R00529, EC 2.7.7.4). Catalysed by sulfate adenylyltransferase subunit 1: cysN (AADV58_07875); sulfate adenylyltransferase subunit 2: cysD (AADV58_07880).
3'-Phosphoadenylyl sulfate => Sulfite. Thioredoxin + 3'-Phosphoadenylyl sulfate <=> Thioredoxin disulfide + Sulfite + Adenosine 3',5'-bisphosphate (R02021, EC 1.8.4.8). Catalysed by phosphoadenosine phosphosulfate reductase: AADV58_07985.
Sulfite <=> Hydrogen sulfide. Hydrogen sulfide + 3 NADP+ + 3 H2O <=> Sulfite + 3 NADPH + 3 H+ (R00858, EC 1.8.1.2). Catalysed by sulfite reductase (NADPH) hemoprotein beta-component: AADV58_07995.
3-(Methylthio)propanoyl-CoA => 3-(Methylthio)acryloyl-CoA. 3-(Methylthio)propanoyl-CoA + Acceptor <=> 3-(Methylthio)acryloyl-CoA + Reduced acceptor (R11130, EC 1.3.99.41). Catalysed by 3-(methylsulfanyl)propanoyl-CoA dehydrogenase: AADV58_00370, AADV58_08235.
Thiosulfate => Tetrathionate. 2 Thiosulfate + 2 Ferricytochrome c <=> Tetrathionate + 2 Ferrocytochrome c (R00029, EC 1.8.2.2). Catalysed by thiosulfate dehydrogenase: AADV58_12535.
Thiosulfate => Sulfate. Thiosulfate + 5 H2O + 8 Ferricytochrome c <=> 2 Sulfate + 8 Ferrocytochrome c + 10 H+ (R10151). Catalysed by L-cysteine S-thiosulfotransferase: soxA (AADV58_14160); L-cysteine S-thiosulfotransferase: soxX (AADV58_14155); S-sulfosulfanyl-L-cysteine sulfohydrolase: soxB (AADV58_14150); sulfane dehydrogenase subunit SoxC: soxC (AADV58_14180); sulfur-oxidizing protein SoxY: soxY (AADV58_13960), soxY (AADV58_14170); sulfur-oxidizing protein SoxZ: soxZ (AADV58_13965), soxZ (AADV58_14165); S-disulfanyl-L-cysteine oxidoreductase SoxD: AADV58_14175.
Hydrogen sulfide => Sulfur. Hydrogen sulfide + 2 Ferricytochrome c <=> Sulfur + 2 Ferrocytochrome c + 2 H+ (R09499, EC 1.8.2.3). Catalysed by sulfide dehydrogenase [flavocytochrome c] flavoprotein chain: AADV58_14195; cytochrome subunit of sulfide dehydrogenase: AADV58_14190.
O-Succinyl-L-homoserine + Hydrogen sulfide => Succinate + L-Homocysteine. O-Succinyl-L-homoserine + Hydrogen sulfide <=> L-Homocysteine + Succinate (R01288, EC 2.5.1.-). Catalysed by O-succinylhomoserine sulfhydrylase: AADV58_05735.
Hydrogen sulfide => Polysulfide. n Hydrogen sulfide + n Quinone <=> Polysulfide + n Hydroquinone (R10152, EC 1.8.5.4). Catalysed by sulfide:quinone oxidoreductase: AADV58_14140.
Thiosulfate => Sulfite. Thiosulfate + Cyanide ion <=> Sulfite + Thiocyanate (R01931, EC 2.8.1.1). Catalysed by thiosulfate/3-mercaptopyruvate sulfurtransferase: AADV58_13785; thiosulfate sulfurtransferase: AADV58_07835.
L-Homoserine => O-Succinyl-L-homoserine. Succinyl-CoA + L-Homoserine <=> CoA + O-Succinyl-L-homoserine (R01777, EC 2.3.1.46). Catalysed by homoserine O-acetyltransferase/O-succinyltransferase: AADV58_00885.

## Other genes on the map
AADV58_16295: sulfate ABC transporter substrate-binding protein [K23163]
cysT (AADV58_16280): (GenBank) sulfate ABC transporter permease subunit CysT [K02046]
cysW (AADV58_16275): (GenBank) sulfate ABC transporter permease subunit CysW [K02047]
AADV58_16270: sulfate ABC transporter ATP-binding protein [K02045; EC 7.3.2.3]

Name of this pathway: Sulfur metabolism - Azonexus hydrophilus
KEGG pathway ahv00920
Class: Metabolism > Energy metabolism

## Modules complete in this genome
Cysteine biosynthesis, serine => cysteine (M00021)
Sulfur oxidation, SOX system, thiosulfate => sulfate (M00595)
Sulfide oxidation, sulfide => sulfur (M00985)
